TRNA-queuosine biosynthesis in Paraburkholderia pallida

Class: tRNA modification. Proteins placed by automatic annotation (unreviewed entries).

Member: preQ1 synthase (EC 1.7.1.13). Genes: queF (E1956_05390, A0A4P7CR09)
  7-aminomethyl-7-carbaguanine + 2 NADP(+) = 7-cyano-7-carbaguanine + 2 NADPH + 3 H(+) [RHEA:13409]
Member: tRNA-guanosine(34) preQ1 transglycosylase (EC 2.4.2.29). Genes: tgt (E1956_00415, A0A4P7CQ41)
  7-aminomethyl-7-carbaguanine + guanosine(34) in tRNA = 7-aminomethyl-7-carbaguanosine(34) in tRNA + guanine [RHEA:24104]
Member: S-adenosylmethionine:tRNA ribosyltransferase-isomerase (EC 2.4.99.17). Genes: queA (E1956_00410, A0A4V1AYH4)
  7-aminomethyl-7-carbaguanosine(34) in tRNA + S-adenosyl-L-methionine = epoxyqueuosine(34) in tRNA + adenine + L-methionine + 2 H(+) [RHEA:32155]
Member: epoxyqueuosine reductase (EC 1.17.99.6). Genes: queG (E1956_00140, A0A4P7CRB6)
  epoxyqueuosine(34) in tRNA + AH2 = queuosine(34) in tRNA + A + H2O [RHEA:32159]
